Organism: Leptospira borgpetersenii serovar Hardjo-bovis str. JB197. Proteins placed by automatic annotation (unreviewed entries).

Sub-pathway: glutaryl-CoA from L-lysine
Step 6 of 6: dihydrolipoyllysine-residue succinyltransferase (EC 2.3.1.61). Genes: aceF (LBJ_2125, Q04R51)
  N(6)-[(R)-dihydrolipoyl]-L-lysyl-[protein] + succinyl-CoA = N(6)-[(R)-S(8)-succinyldihydrolipoyl]-L-lysyl-[protein] + CoA [RHEA:15213]

Pathway: L-lysine degradation via saccharopine pathway (amino-acid degradation) in Leptospira borgpetersenii serovar Hardjo-bovis str. JB197.
